Organism: Cucumis sativus L.
Source: MapMan bin assignment (PLAZA 5.0)

Genes assigned to this bin (1):
- CsaV3_6G042080

MapMan bin: Nucleotide metabolism > deoxynucleotides > biosynthesis > ribonucleoside-diphosphate reductase heterodimer > large subunit
Identifier: 6.3.1.1.1
Parent bin: Nucleotide metabolism > deoxynucleotides > biosynthesis > ribonucleoside-diphosphate reductase heterodimer
